Organism: Lichenibacterium ramalinae. Proteins placed by automatic annotation (unreviewed entries).

Sub-pathway: UDP from UMP (UMPK route)
Step 1 of 1: UMP kinase (EC 2.7.4.22). Genes: pyrH (D3272_08980, A0A4V1RIU7)
  UMP + ATP = UDP + ADP [RHEA:24400]

Sub-pathway: CTP from UDP
Step 2 of 2: CTP synthase (glutamine hydrolyzing) (EC 6.3.4.2). Genes: pyrG (D3272_11435, A0A4Q2RC83)
  UTP + L-glutamine + ATP + H2O = CTP + L-glutamate + ADP + phosphate + 2 H(+) [RHEA:26426]
  L-glutamine + H2O = L-glutamate + NH4(+) [RHEA:15889]
  UTP + NH4(+) + ATP = CTP + ADP + phosphate + 2 H(+) [RHEA:16597]

Pathway: CTP biosynthesis via de novo pathway (pyrimidine metabolism) in Lichenibacterium ramalinae.
